A KEGG organism pathway
Organism: Pyrenophora teres (Eukaryotes > Fungi > Ascomycetes > Dothideomycetes)
Genes are placed on KEGG's reference pathway by orthology. The organism may not use every step.

Reaction sequence 1
1. L-Leucine <=> 4-Methyl-2-oxopentanoate. L-Leucine + 2-Oxoglutarate <=> 4-Methyl-2-oxopentanoate + L-Glutamate (R01090, EC 2.6.1.42). Catalysed by branched-chain amino acid aminotransferase: PTT_09354, PTT_09426, PTT_10816, PTT_11141, PTT_18041, PTT_19628.
2. 4-Methyl-2-oxopentanoate + Enzyme N6-(lipoyl)lysine => [Dihydrolipoyllysine-residue (2-methylpropanoyl)transferase] S-(3-methylbutanoyl)dihydrolipoyllysine. 4-Methyl-2-oxopentanoate + Thiamin diphosphate <=> 3-Methyl-1-hydroxybutyl-ThPP + CO2 (R07601, EC 1.2.4.4). Catalysed by 2-oxoisovalerate dehydrogenase E1 component subunit alpha: PTT_01849; 2-oxoisovalerate dehydrogenase E1 component subunit beta: PTT_13322. Then: 3-Methyl-1-hydroxybutyl-ThPP + Enzyme N6-(lipoyl)lysine <=> [Dihydrolipoyllysine-residue (2-methylpropanoyl)transferase] S-(3-methylbutanoyl)dihydrolipoyllysine + Thiamin diphosphate (R07602, EC 1.2.4.4). Catalysed by 2-oxoisovalerate dehydrogenase E1 component subunit alpha: PTT_01849; 2-oxoisovalerate dehydrogenase E1 component subunit beta: PTT_13322.
3. [Dihydrolipoyllysine-residue (2-methylpropanoyl)transferase] S-(3-methylbutanoyl)dihydrolipoyllysine => 3-Methylbutanoyl-CoA + Enzyme N6-(dihydrolipoyl)lysine. 3-Methylbutanoyl-CoA + Enzyme N6-(dihydrolipoyl)lysine <=> CoA + [Dihydrolipoyllysine-residue (2-methylpropanoyl)transferase] S-(3-methylbutanoyl)dihydrolipoyllysine (R04097, EC 2.3.1.168). Catalysed by 2-oxoisovalerate dehydrogenase E2 component (dihydrolipoyl transacylase): PTT_09348.
4. Enzyme N6-(dihydrolipoyl)lysine => Enzyme N6-(lipoyl)lysine. Enzyme N6-(dihydrolipoyl)lysine + NAD+ <=> Enzyme N6-(lipoyl)lysine + NADH + H+ (R07618, EC 1.8.1.4). Catalysed by dihydrolipoyl dehydrogenase: PTT_17931.
5. From the product of step 3: 3-Methylbutanoyl-CoA => 3-Methylcrotonyl-CoA. 3-Methylbutanoyl-CoA + FAD <=> 3-Methylcrotonyl-CoA + FADH2 (R04095, EC 1.3.8.4, 1.3.8.7). Catalysed by acyl-CoA dehydrogenase: PTT_13756, PTT_15669, PTT_16712; isovaleryl-CoA dehydrogenase: PTT_18717.
6. 3-Methylcrotonyl-CoA => 3-Methylglutaconyl-CoA. ATP + 3-Methylcrotonyl-CoA + HCO3- <=> ADP + Orthophosphate + 3-Methylglutaconyl-CoA (R04138, EC 6.4.1.4). Catalysed by 3-methylcrotonyl-CoA carboxylase alpha subunit: PTT_11603; 3-methylcrotonyl-CoA carboxylase beta subunit: PTT_07918.
7. 3-Methylglutaconyl-CoA <=> (S)-3-Hydroxy-3-methylglutaryl-CoA. (S)-3-Hydroxy-3-methylglutaryl-CoA <=> 3-Methylglutaconyl-CoA + H2O (R02085, EC 4.2.1.18). Catalysed by methylglutaconyl-CoA hydratase: PTT_07044.
8. (S)-3-Hydroxy-3-methylglutaryl-CoA => Acetoacetate. (S)-3-Hydroxy-3-methylglutaryl-CoA <=> Acetyl-CoA + Acetoacetate (R01360, EC 4.1.3.4). Catalysed by hydroxymethylglutaryl-CoA lyase: PTT_08653.

Further reactions
3-Methyl-2-oxobutanoic acid + Thiamin diphosphate => 2-Methyl-1-hydroxypropyl-ThPP. 3-Methyl-2-oxobutanoic acid + Thiamin diphosphate <=> 2-Methyl-1-hydroxypropyl-ThPP + CO2 (R07599, EC 1.2.4.4). Catalysed by 2-oxoisovalerate dehydrogenase E1 component subunit alpha: PTT_01849; 2-oxoisovalerate dehydrogenase E1 component subunit beta: PTT_13322.
2-Methyl-1-hydroxypropyl-ThPP + Enzyme N6-(lipoyl)lysine <=> [Dihydrolipoyllysine-residue (2-methylpropanoyl)transferase] S-(2-methylpropanoyl)dihydrolipoyllysine + Thiamin diphosphate (R07600, EC 1.2.4.4). Catalysed by 2-oxoisovalerate dehydrogenase E1 component subunit alpha: PTT_01849; 2-oxoisovalerate dehydrogenase E1 component subunit beta: PTT_13322.
(S)-3-Methyl-2-oxopentanoic acid + Thiamin diphosphate => 2-Methyl-1-hydroxybutyl-ThPP. (S)-3-Methyl-2-oxopentanoic acid + Thiamin diphosphate <=> 2-Methyl-1-hydroxybutyl-ThPP + CO2 (R07603, EC 1.2.4.4). Catalysed by 2-oxoisovalerate dehydrogenase E1 component subunit alpha: PTT_01849; 2-oxoisovalerate dehydrogenase E1 component subunit beta: PTT_13322.
Enzyme N6-(lipoyl)lysine + 2-Methyl-1-hydroxybutyl-ThPP => [Dihydrolipoyllysine-residue (2-methylpropanoyl)transferase] S-(2-methylbutanoyl)dihydrolipoyllysine + Thiamin diphosphate. 2-Methyl-1-hydroxybutyl-ThPP + Enzyme N6-(lipoyl)lysine <=> [Dihydrolipoyllysine-residue (2-methylpropanoyl)transferase] S-(2-methylbutanoyl)dihydrolipoyllysine + Thiamin diphosphate (R07604, EC 1.2.4.4). Catalysed by 2-oxoisovalerate dehydrogenase E1 component subunit alpha: PTT_01849; 2-oxoisovalerate dehydrogenase E1 component subunit beta: PTT_13322.
[Dihydrolipoyllysine-residue (2-methylpropanoyl)transferase] S-(2-methylbutanoyl)dihydrolipoyllysine => (S)-2-Methylbutanoyl-CoA + Enzyme N6-(dihydrolipoyl)lysine. (S)-2-Methylbutanoyl-CoA + Enzyme N6-(dihydrolipoyl)lysine <=> CoA + [Dihydrolipoyllysine-residue (2-methylpropanoyl)transferase] S-(2-methylbutanoyl)dihydrolipoyllysine (R03174, EC 2.3.1.168). Catalysed by 2-oxoisovalerate dehydrogenase E2 component (dihydrolipoyl transacylase): PTT_09348.
(S)-2-Methylbutanoyl-CoA => 2-Methylbut-2-enoyl-CoA. (S)-2-Methylbutanoyl-CoA + Acceptor <=> 2-Methylbut-2-enoyl-CoA + Reduced acceptor (R03172, EC 1.3.8.5, 1.3.8.7). Catalysed by acyl-CoA dehydrogenase: PTT_13756, PTT_15669, PTT_16712; short-chain 2-methylacyl-CoA dehydrogenase: PTT_00758.
2-Methylbut-2-enoyl-CoA => (2S,3S)-3-Hydroxy-2-methylbutanoyl-CoA. (2S,3S)-3-Hydroxy-2-methylbutanoyl-CoA <=> 2-Methylbut-2-enoyl-CoA + H2O (R04204, EC 4.2.1.17). Catalysed by enoyl-CoA hydratase: PTT_07039, PTT_08706.
2-Methylacetoacetyl-CoA => Propanoyl-CoA + Acetyl-CoA. Propanoyl-CoA + Acetyl-CoA <=> CoA + 2-Methylacetoacetyl-CoA (R00927, EC 2.3.1.16). Catalysed by acetyl-CoA acyltransferase 1: PTT_12038, PTT_17325, PTT_19080, PTT_19427.
Acetyl-CoA <=> Acetoacetyl-CoA. 2 Acetyl-CoA <=> CoA + Acetoacetyl-CoA (R00238, EC 2.3.1.16, 2.3.1.9). Catalysed by acetyl-CoA C-acetyltransferase: PTT_11734, PTT_13196; acetyl-CoA acyltransferase 1: PTT_12038, PTT_17325, PTT_19080, PTT_19427.
Acetyl-CoA + Acetoacetyl-CoA => (S)-3-Hydroxy-3-methylglutaryl-CoA. (S)-3-Hydroxy-3-methylglutaryl-CoA + CoA <=> Acetyl-CoA + H2O + Acetoacetyl-CoA (R01978, EC 2.3.3.10). Catalysed by hydroxymethylglutaryl-CoA synthase: PTT_13677.
[Dihydrolipoyllysine-residue (2-methylpropanoyl)transferase] S-(2-methylpropanoyl)dihydrolipoyllysine => 2-Methylpropanoyl-CoA + Enzyme N6-(dihydrolipoyl)lysine. 2-Methylpropanoyl-CoA + Enzyme N6-(dihydrolipoyl)lysine <=> CoA + [Dihydrolipoyllysine-residue (2-methylpropanoyl)transferase] S-(2-methylpropanoyl)dihydrolipoyllysine (R02662, EC 2.3.1.168). Catalysed by 2-oxoisovalerate dehydrogenase E2 component (dihydrolipoyl transacylase): PTT_09348.
2-Methylpropanoyl-CoA => 2-Methylprop-2-enoyl-CoA. 2-Methylpropanoyl-CoA + Acceptor <=> 2-Methylprop-2-enoyl-CoA + Reduced acceptor (R02661, EC 1.3.8.5, 1.3.8.7). Catalysed by acyl-CoA dehydrogenase: PTT_13756, PTT_15669, PTT_16712; short-chain 2-methylacyl-CoA dehydrogenase: PTT_00758.
2-Methylprop-2-enoyl-CoA => (S)-3-Hydroxyisobutyryl-CoA. 2-Methylprop-2-enoyl-CoA + H2O <=> (S)-3-Hydroxyisobutyryl-CoA (R04224, EC 4.2.1.17). Catalysed by enoyl-CoA hydratase: PTT_07039, PTT_08706.
(S)-3-Hydroxyisobutyryl-CoA => (S)-3-Hydroxyisobutyrate. (S)-3-Hydroxyisobutyryl-CoA + H2O <=> CoA + (S)-3-Hydroxyisobutyrate (R05064, EC 3.1.2.4). Catalysed by 3-hydroxyisobutyryl-CoA hydrolase: PTT_16835.
(S)-3-Hydroxyisobutyrate <=> (S)-Methylmalonate semialdehyde. (S)-3-Hydroxyisobutyrate + NAD+ <=> (S)-Methylmalonate semialdehyde + NADH + H+ (R05066, EC 1.1.1.31). Catalysed by 3-hydroxyisobutyrate dehydrogenase: PTT_13243; 3-hydroxyisobutyrate/3-hydroxypropionate dehydrogenase: PTT_14929, PTT_17331, PTT_18754.
(S)-Methylmalonate semialdehyde => Methylmalonate. (S)-Methylmalonate semialdehyde + NAD+ + H2O <=> Methylmalonate + NADH + H+ (R03869, EC 1.2.1.3). Catalysed by aldehyde dehydrogenase (NAD+): PTT_01935, PTT_07535, PTT_13760, PTT_15834, PTT_19133, PTT_20217.
Methylmalonate => (R)-Methylmalonyl-CoA. Methylmalonate + CoA + ATP <=> (R)-Methylmalonyl-CoA + AMP + Diphosphate (R03383, EC 6.2.1.-). Catalysed by malonyl-CoA/methylmalonyl-CoA synthetase: PTT_18085.
3-Methylcrotonyl-CoA <=> 3-Hydroxyisovaleryl-CoA. 3-Hydroxyisovaleryl-CoA <=> 3-Methylcrotonyl-CoA + H2O (R04137, EC 4.2.1.17). Catalysed by enoyl-CoA hydratase: PTT_07039, PTT_08706.
Acetoacetate <=> Acetoacetyl-CoA. Succinyl-CoA + Acetoacetate <=> Succinate + Acetoacetyl-CoA (R00410, EC 2.8.3.5). Catalysed by 3-oxoacid CoA-transferase: PTT_02799, PTT_13311, PTT_17323.
Acetoacetate => Acetoacetyl-CoA. ATP + Acetoacetate + CoA <=> AMP + Diphosphate + Acetoacetyl-CoA (R01357, EC 6.2.1.16). Catalysed by acetoacetyl-CoA synthetase: PTT_12115, PTT_19912.
L-Valine <=> 3-Methyl-2-oxobutanoic acid. L-Valine + 2-Oxoglutarate <=> 3-Methyl-2-oxobutanoic acid + L-Glutamate (R01214, EC 2.6.1.42). Catalysed by branched-chain amino acid aminotransferase: PTT_09354, PTT_09426, PTT_10816, PTT_11141, PTT_18041, PTT_19628.
2-Methyl-3-oxopropanoate => Propanoyl-CoA. 2-Methyl-3-oxopropanoate + CoA + NAD+ <=> Propanoyl-CoA + CO2 + NADH + H+ (R00922, EC 1.2.1.27). Catalysed by malonate-semialdehyde dehydrogenase (acetylating) / methylmalonate-semialdehyde dehydrogenase: PTT_03529.
L-Isoleucine => (S)-3-Methyl-2-oxopentanoic acid. L-Isoleucine + H2O + Oxygen <=> (S)-3-Methyl-2-oxopentanoic acid + Ammonia + Hydrogen peroxide (R02197, EC 1.4.3.2). Catalysed by L-amino-acid oxidase: PTT_10997.
L-Isoleucine <=> (S)-3-Methyl-2-oxopentanoic acid. L-Isoleucine + 2-Oxoglutarate <=> (S)-3-Methyl-2-oxopentanoic acid + L-Glutamate (R02199, EC 2.6.1.42). Catalysed by branched-chain amino acid aminotransferase: PTT_09354, PTT_09426, PTT_10816, PTT_11141, PTT_18041, PTT_19628.
L-3-Aminoisobutanoate <=> (S)-Methylmalonate semialdehyde. L-3-Aminoisobutanoate + 2-Oxoglutarate <=> (S)-Methylmalonate semialdehyde + L-Glutamate (R04188, EC 2.6.1.22). Catalysed by 4-aminobutyrate aminotransferase / (S)-3-amino-2-methylpropionate transaminase: PTT_06674.

Name of this pathway: Valine, leucine and isoleucine degradation - Pyrenophora teres
KEGG pathway pte00280
Class: Metabolism > Amino acid metabolism

Modules complete in this genome
Leucine degradation, leucine => acetoacetate + acetyl-CoA (M00036)
